Pathway: Biosynthesis of various plant secondary metabolites - Helicobacter suis
KEGG pathway hsh00999
Organism: Helicobacter suis (Prokaryotes > Bacteria > Campylobacterota > Helicobacter)
The steps and any description are KEGG's general ones. This genome's genes are matched to them by orthology.
Class: Metabolism > Biosynthesis of other secondary metabolites

Reactions:
L-Methionine => S-Adenosyl-L-methionine. Orthophosphate + Diphosphate + S-Adenosyl-L-methionine <=> ATP + L-Methionine + H2O (R00177, EC 2.5.1.6). Catalysed by S-adenosylmethionine synthetase: metK (NHP194022_07440).
3-Dehydroshikimate => 3,5-Dehydroshikimate. 3-Dehydroshikimate + NADP+ <=> 3,5-Dehydroshikimate + NADPH + H+ (R12885, EC 1.1.1.25). Catalysed by shikimate dehydrogenase: aroE (NHP194022_09460).
